A KEGG organism pathway
Organism: Spathaspora passalidarum (Eukaryotes > Fungi > Ascomycetes > Pichiomycetes)
Genes are placed on KEGG's reference pathway by orthology. The organism may not use every step.

Reactions:
Dolichyl phosphate D-mannose + [Protein]-L-serine => (Man)1 (Ser/Thr)1. Dolichyl phosphate D-mannose + [Protein]-L-serine <=> Dolichyl phosphate + G13027 (R07620, EC 2.4.1.109). Catalysed by dolichyl-phosphate-mannose-protein mannosyltransferase: SPAPADRAFT_62391, SPAPADRAFT_68774, SPAPADRAFT_54076, SPAPADRAFT_131790, SPAPADRAFT_137353.

The pathway described above: Mannose type O-glycan biosynthesis - Spathaspora passalidarum
KEGG pathway spaa00515
Class: Metabolism > Glycan biosynthesis and metabolism
